Phospholipid biosynthesis in Prochlorococcus marinus sub marinus CCMP1375 SS120

Genome GCF_000007925.1 (Cyanobacteriota); 3 of 8 orthologous groups present.

- PlsC, 1-acyl-sn-glycerol-3-phosphate acyltransferase (COG0204; EC 2.3.1.51): PRO_RS00805 (WP_036892123.1, 220 aa), PRO_RS05360 (WP_011125240.1, 227 aa)
- CdsA, CDP-diglyceride synthetase (COG0575; EC 2.7.7.41): PRO_RS05475 (WP_011125263.1, 296 aa)
- PgsA, Phosphatidylglycerophosphate synthase (COG0558; EC 2.7.8.5): PRO_RS04310 (WP_011125026.1, 180 aa)
Not found in this genome: PlsB (COG2937), Cls (COG1502), Psd (COG0688), PgpA (COG1267), PgpB (COG0671)
